Pathway: beta-Lactam resistance - Xanthomonas graminis
KEGG pathway xgm01501
Organism: Xanthomonas graminis (Prokaryotes > Bacteria > other Gammaproteobacteria > Xanthomonas)
Projected from a reference pathway through KEGG orthologs, so not all of it need apply to this organism.
Only part of this genome's gene assignments is listed here.
Class: Human Diseases > Drug resistance: antimicrobial

[Interactions and regulation (reference wiring, genes placed by orthology)]
* bla inhibits beta-Lactam antibiotics.
* beta-Lactam antibiotics inhibits mrdA and the complex of KFS84_09130 [acrB] + KFS84_11180 [acrA] + KFS84_04570 [tolC]/KFS84_08435 [oprM].

[Genes]
* nagZ (KFS84_14060): beta-N-acetylhexosaminidase [K01207; EC 3.2.1.52]
* KFS84_11180: efflux RND transporter periplasmic adaptor subunit [K03585]
* mrdA (KFS84_03855): penicillin-binding protein 2 [K05515; EC 3.4.16.4]
* KFS84_04570: TolC family outer membrane protein [K12340]
* bla (KFS84_15020): beta-lactamase class A [K17836; EC 3.5.2.6]
* KFS84_09130: efflux RND transporter permease subunit [K18138]
* KFS84_08435: efflux transporter outer membrane subunit [K18139]

[Modules complete in this genome]
* beta-Lactam resistance, Bla system (M00627)
